Gut microbiome atlas model msp_2015: Pantothenate and CoA biosynthesis
Organism: unclassified Phascolarctobacterium (metagenomic species pangenome msp_2015)
11 reactions.
The model file names no subsystems; reactions are grouped by the subsystem or pathway that their identifiers have in BiGG, VMH, KEGG or MetaCyc, so a group may be only a fragment of its pathway.

reaction | equation | compartment | EC | gene rule | PMID
2-Acetolactate pyruvate-lyase (carboxylating) | 2 Pyruvate + H+ => CO2 + ALCTT | cytosol | 2.2.1.6, 4.1.3.18 | - | -
2,3-Dihydroxy-3-methylbutanoate:NADP+ oxidoreductase (isomerizing) | NADPH + H+ + ALCTT => NADP + 2,3-Dihydroxy-isovalerate | cytosol | 1.1.1.86 | - | -
2,3-Dihydroxy-3-methylbutanoate hydro-lyase | 2,3-Dihydroxy-isovalerate => H2O + 3-Methyl-2-oxobutanoate | cytosol | 4.2.1.9 | - | -
5,10-Methylenetetrahydrofolate:3-methyl-2-oxobutanoate | H2O + 3-Methyl-2-oxobutanoate + 5-10-Methylenetetrahydrofolate <=> Tetrahydrofolate + 2-Dehydropantoate | cytosol | 2.1.2.11 | - | -
ATP:pantothenate 4'-phosphotransferase | ATP + Pantetheine => ADP + Phosphopantetheine | cytosol | 2.7.1.33, 2.7.1.34 | - | -
ATP:pantetheine-4'-phosphate adenylyltransferase | ATP + Phosphopantetheine <=> PPi + Dephospho-CoA | cytosol | 2.7.7.3 | - | -
ATP:dephospho-CoA 3'-phosphotransferase | ATP + Dephospho-CoA => ADP + CoA | cytosol | 2.7.1.24 | - | -
ATP:pantothenate 4'-phosphotransferase | ATP + N-Pantothenoylcysteine <=> ADP + (R)-4'-Phosphopantothenoyl-L-cysteine | cytosol | 2.7.1.33 | - | -
N-[(R)-4'-Phosphopantothenoyl]-L-cysteine carboxy-lyase | H+ + (R)-4'-Phosphopantothenoyl-L-cysteine => CO2 + Phosphopantetheine | cytosol | 4.1.1.36 | - | -
ATP:pantothenate 4'-phosphotransferase | ATP + PAN => ADP + 4-phosphopantothenate | cytosol | 2.7.1.33 | - | -
phosphopantothenate-cysteine ligase | CTP + L-Cysteine + 4-phosphopantothenate => PPi + CMP + (R)-4'-Phosphopantothenoyl-L-cysteine | cytosol | 6.3.2.5 | - | -